# Porphyrin metabolism - Sellimonas intestinalis
KEGG pathway sint00860
Organism: Sellimonas intestinalis (Prokaryotes > Bacteria > Clostridia > Sellimonas)
The steps and any description are KEGG's general ones. This genome's genes are matched to them by orthology.
Class: Metabolism > Metabolism of cofactors and vitamins

Cobalamin biosynthesis, cobyrinate a,c-diamide => cobalamin (module M00122, complete in this genome)
1. Cob(II)yrinate a,c diamide => Adenosyl cobyrinate a,c diamide. 2 ATP + 2 Cob(II)yrinate a,c diamide + [Reduced NADPH---hemoprotein reductase] <=> 2 Triphosphate + 2 Adenosyl cobyrinate a,c diamide + [Oxidized NADPH---hemoprotein reductase] (R12184, EC 2.5.1.17). Catalysed by cob(I)alamin adenosyltransferase: K5I26_05735.
2. Adenosyl cobyrinate a,c diamide => Adenosyl cobyrinate hexaamide. Adenosyl cobyrinate a,c diamide + 4 L-Glutamine + 4 ATP + 4 H2O <=> Adenosyl cobyrinate hexaamide + 4 L-Glutamate + 4 Orthophosphate + 4 ADP (R05225, EC 6.3.5.10). Catalysed by adenosylcobyric acid synthase: K5I26_05810.
3. Adenosyl cobyrinate hexaamide => Adenosyl cobinamide. ATP + Adenosyl cobyrinate hexaamide + (R)-1-Aminopropan-2-ol <=> ADP + Orthophosphate + Adenosyl cobinamide (R07302, EC 6.3.1.10). Catalysed by adenosylcobinamide-phosphate synthase: cbiB (K5I26_05800).
4. Adenosyl cobinamide => Adenosyl cobinamide phosphate. Adenosyl cobinamide + ATP <=> Adenosyl cobinamide phosphate + ADP (R05221, EC 2.7.1.156). Catalysed by adenosylcobinamide kinase / adenosylcobinamide-phosphate guanylyltransferase: K5I26_05730. Alternatively: Adenosyl cobinamide + GTP <=> Adenosyl cobinamide phosphate + GDP (R06558, EC 2.7.1.156). Catalysed by adenosylcobinamide kinase / adenosylcobinamide-phosphate guanylyltransferase: K5I26_05730.
Alternative to steps 3-4: Adenosyl cobyrinate hexaamide => Adenosyl cobinamide phosphate. Adenosyl cobyrinate hexaamide + D-1-Aminopropan-2-ol O-phosphate + ATP <=> Adenosyl cobinamide phosphate + ADP + Orthophosphate (R06529, EC 6.3.1.10). Catalysed by adenosylcobinamide-phosphate synthase: cbiB.
5. Adenosyl cobinamide phosphate => Adenosine-GDP-cobinamide. Adenosyl cobinamide phosphate + GTP <=> Adenosine-GDP-cobinamide + Diphosphate (R05222, EC 2.7.7.62). Catalysed by adenosylcobinamide kinase / adenosylcobinamide-phosphate guanylyltransferase: K5I26_05730.
6. New starting compound: Dimethylbenzimidazole => N1-(5-Phospho-alpha-D-ribosyl)-5,6-dimethylbenzimidazole. Nicotinate D-ribonucleotide + Dimethylbenzimidazole <=> Nicotinate + N1-(5-Phospho-alpha-D-ribosyl)-5,6-dimethylbenzimidazole + H+ (R04148, EC 2.4.2.21). Catalysed by nicotinate-nucleotide--dimethylbenzimidazole phosphoribosyltransferase: cobT (K5I26_05785).
7. N1-(5-Phospho-alpha-D-ribosyl)-5,6-dimethylbenzimidazole => alpha-Ribazole. N1-(5-Phospho-alpha-D-ribosyl)-5,6-dimethylbenzimidazole + H2O <=> alpha-Ribazole + Orthophosphate (R04594, EC 3.1.3.73). Catalysed by alpha-ribazole phosphatase: K5I26_05795.
8. Adenosine-GDP-cobinamide + alpha-Ribazole => Cobamide coenzyme. Cobamide coenzyme + GMP <=> Adenosine-GDP-cobinamide + alpha-Ribazole (R05223, EC 2.7.8.26). Catalysed by adenosylcobinamide-GDP ribazoletransferase: K5I26_05790.

Cobalamin biosynthesis, anaerobic, uroporphyrinogen III => sirohydrochlorin => cobyrinate a,c-diamide (module M00924, partly present)
1. Uroporphyrinogen III => Precorrin 2. 2 S-Adenosyl-L-methionine + Uroporphyrinogen III <=> 2 S-Adenosyl-L-homocysteine + Precorrin 2 (R03194, EC 2.1.1.107). Catalysed by uroporphyrinogen III methyltransferase / synthase: cobA (K5I26_05825).
2. Precorrin 2 => Sirohydrochlorin. Precorrin 2 + NAD+ <=> Sirohydrochlorin + NADH + H+ (R03947, EC 1.3.1.76). Catalysed by precorrin-2 dehydrogenase: K5I26_10395.
3. Sirohydrochlorin => Cobalt-sirohydrochlorin. Sirohydrochlorin + Cobalt ion <=> Cobalt-sirohydrochlorin + 2 H+ (R05807, EC 4.99.1.3). Catalysed by sirohydrochlorin cobaltochelatase: K5I26_05750, K5I26_10680.
4. Cobalt-sirohydrochlorin => Cobalt-factor III. Cobalt-sirohydrochlorin + S-Adenosyl-L-methionine <=> Cobalt-factor III + S-Adenosyl-L-homocysteine (R05808, EC 2.1.1.151). Catalysed by precorrin-2/cobalt-factor-2 C20-methyltransferase: cobI (K5I26_05760).
5. Cobalt-factor III => Cobalt-precorrin 4. S-Adenosyl-L-methionine + Cobalt-factor III + Reduced acceptor <=> S-Adenosyl-L-homocysteine + Cobalt-precorrin 4 + Acceptor (R11580, EC 2.1.1.272). Catalysed by precorrin-3B C17-methyltransferase / cobalt-factor III methyltransferase: cobJ (K5I26_05770).
6. Cobalt-precorrin 4 => Cobalt-precorrin 5A. Cobalt-precorrin 4 + S-Adenosyl-L-methionine <=> Cobalt-precorrin 5A + S-Adenosyl-L-homocysteine (R05810, EC 2.1.1.271). Catalysed by precorrin-4/cobalt-precorrin-4 C11-methyltransferase: cobM (K5I26_05765).
7. Cobalt-precorrin 5A => Cobalt-precorrin 5B. Cobalt-precorrin 5A + H2O <=> Cobalt-precorrin 5B + Acetaldehyde (R07772, EC 3.7.1.12). Catalysed by cobalt-precorrin 5A hydrolase: K5I26_05720.
8. Cobalt-precorrin 5B => Cobalt-precorrin 6. Cobalt-precorrin 5B + S-Adenosyl-L-methionine <=> Cobalt-precorrin 6 + S-Adenosyl-L-homocysteine (R07773, EC 2.1.1.195). Catalysed by cobalt-precorrin-5B (C1)-methyltransferase: cbiD (K5I26_05755).
9. Cobalt-precorrin 6 => Cobalt-dihydro-precorrin 6. Cobalt-precorrin 6 + NADH + H+ <=> Cobalt-dihydro-precorrin 6 + NAD+ (R05812, EC 1.3.1.106). Catalysed by precorrin-6A/cobalt-precorrin-6A reductase: cobK (K5I26_05725).
10. Cobalt-dihydro-precorrin 6 => Cobalt-precorrin 7. Cobalt-dihydro-precorrin 6 + S-Adenosyl-L-methionine <=> Cobalt-precorrin 7 + S-Adenosyl-L-homocysteine + CO2 (R07774, EC 2.1.1.196). Catalysed by precorrin-6B C5,15-methyltransferase / cobalt-precorrin-6B C5,C15-methyltransferase: cbiT (K5I26_05775).
11. Cobalt-precorrin 7 => Cobalt-precorrin 8. Cobalt-precorrin 7 + S-Adenosyl-L-methionine <=> Cobalt-precorrin 8 + S-Adenosyl-L-homocysteine (R07775, EC 2.1.1.289). Catalysed by precorrin-6B C5,15-methyltransferase / cobalt-precorrin-6B C5,C15-methyltransferase: cbiT.
12. Cobalt-precorrin 8 <=> Cobyrinate (R05814, EC 5.4.99.60). Catalysed by precorrin-8X/cobalt-precorrin-8 methylmutase: K5I26_05815.
13. Cobyrinate => Cob(II)yrinate a,c diamide. Cobyrinate + 2 L-Glutamine + 2 ATP + 2 H2O <=> Cob(II)yrinate a,c diamide + 2 L-Glutamate + 2 ADP + 2 Orthophosphate (R05815, EC 6.3.5.11). Catalysed by cobyrinic acid a,c-diamide synthase: K5I26_05780.

Cobalamin biosynthesis, aerobic, uroporphyrinogen III => precorrin 2 => cobyrinate a,c-diamide (module M00925, partly present)
1. Uroporphyrinogen III => Precorrin 2. Reaction R03194 (cobA), as in step 1 of module M00924.
2. Precorrin 2 => Precorrin 3A. S-Adenosyl-L-methionine + Precorrin 2 <=> S-Adenosyl-L-homocysteine + Precorrin 3A + H+ (R03948, EC 2.1.1.130). Catalysed by precorrin-2/cobalt-factor-2 C20-methyltransferase: cobI.
3. Precorrin 3A => Precorrin 3B. Reaction R05217. No gene is listed for this step.
4. Precorrin 3B => Precorrin 4. S-Adenosyl-L-methionine + Precorrin 3B <=> S-Adenosyl-L-homocysteine + Precorrin 4 (R05180, EC 2.1.1.131). Catalysed by precorrin-3B C17-methyltransferase / cobalt-factor III methyltransferase: cobJ.
5. Precorrin 4 => Precorrin 5. S-Adenosyl-L-methionine + Precorrin 4 <=> S-Adenosyl-L-homocysteine + Precorrin 5 (R05181, EC 2.1.1.133). Catalysed by precorrin-4/cobalt-precorrin-4 C11-methyltransferase: cobM.
6. Precorrin 5 => Precorrin 6X. Reaction R05219. No gene is listed for this step.
7. Precorrin 6X => Precorrin 6Y. Precorrin 6Y + NADP+ <=> Precorrin 6X + NADPH + H+ (R05150, EC 1.3.1.54). Catalysed by precorrin-6A/cobalt-precorrin-6A reductase: cobK.
8. Precorrin 6Y => Precorrin 8X. 2 S-Adenosyl-L-methionine + Precorrin 6Y <=> 2 S-Adenosyl-L-homocysteine + Precorrin 8X + CO2 (R05149, EC 2.1.1.132). Catalysed by precorrin-6B C5,15-methyltransferase / cobalt-precorrin-6B C5,C15-methyltransferase: cbiT.
9. Precorrin 8X <=> Hydrogenobyrinate (R05177, EC 5.4.99.61). Catalysed by precorrin-8X/cobalt-precorrin-8 methylmutase: K5I26_05815.
10. Hydrogenobyrinate => Hydrogenobyrinate a,c diamide. Hydrogenobyrinate + 2 L-Glutamine + 2 ATP + 2 H2O <=> Hydrogenobyrinate a,c diamide + 2 Orthophosphate + 2 L-Glutamate + 2 ADP (R05224, EC 6.3.5.9). Catalysed by cobyrinic acid a,c-diamide synthase: K5I26_05780.
11. Hydrogenobyrinate a,c diamide => Cob(II)yrinate a,c diamide. Reaction R05227. No gene is listed for this step.

Further reactions
L-Glutamate => L-Glutamyl-tRNA(Glu). tRNA(Glu) + L-Glutamate + ATP <=> L-Glutamyl-tRNA(Glu) + Diphosphate + AMP (R05578, EC 6.1.1.17). Catalysed by glutamyl-tRNA synthetase: gltX (K5I26_11355).
Porphobilinogen => Hydroxymethylbilane. 4 Porphobilinogen + H2O <=> Hydroxymethylbilane + 4 Ammonia (R00084, EC 2.5.1.61). Catalysed by hydroxymethylbilane synthase: hemC (K5I26_05820).
Hydroxymethylbilane => Uroporphyrinogen III. Hydroxymethylbilane <=> Uroporphyrinogen III + H2O (R03165, EC 4.2.1.75). Catalysed by uroporphyrinogen III methyltransferase / synthase: cobA.
Protoporphyrinogen IX => Protoporphyrin. Protoporphyrinogen IX + 3 Quinone <=> Protoporphyrin + 3 Hydroquinone (R09489, EC 1.3.5.3). Catalysed by menaquinone-dependent protoporphyrinogen oxidase: K5I26_11030.
Cob(I)yrinate a,c diamide => Adenosyl cobyrinate a,c diamide. Cob(I)yrinate a,c diamide + ATP <=> Adenosyl cobyrinate a,c diamide + Triphosphate (R05220, EC 2.5.1.17). Catalysed by cob(I)alamin adenosyltransferase: K5I26_05735.
Cob(I)alamin => Cobamide coenzyme. ATP + Cob(I)alamin <=> Triphosphate + Cobamide coenzyme (R01492, EC 2.5.1.17). Catalysed by cob(I)alamin adenosyltransferase: K5I26_05735.
L-Threonine O-3-phosphate => D-1-Aminopropan-2-ol O-phosphate. L-Threonine O-3-phosphate <=> D-1-Aminopropan-2-ol O-phosphate + CO2 (R06530, EC 4.1.1.81). Catalysed by threonine-phosphate decarboxylase: K5I26_05805, K5I26_11270.
Cobinamide => Adenosyl cobinamide. ATP + Cobinamide <=> Triphosphate + Adenosyl cobinamide (R07268, EC 2.5.1.17). Catalysed by cob(I)alamin adenosyltransferase: K5I26_05735.

Modules complete in this genome
Cobalamin biosynthesis, cobyrinate a,c-diamide => cobalamin (M00122)
